Organism: Pseudonocardia thermophila. Proteins placed by automatic annotation (unreviewed entries).

Other members. Genes: lspA (SAMN05443637_11366, A0A1M6VV71)

Pathway: lipoprotein biosynthesis (signal peptide cleavage) (protein modification) in Pseudonocardia thermophila.
